Murein Recycling in Pediococcus inopinatus DSM 20285
Subsystem of EMBL GEMs Pediococcus inopinatus DSM 20285, a genome-scale metabolic model of Pediococcus inopinatus DSM 20285. It holds 7 reactions and 2 genes.
The model file names no subsystems; reactions are grouped by the subsystem or pathway that their identifiers have in BiGG, VMH, KEGG or MetaCyc, so a group may be only a fragment of its pathway.

1. Murein D,D-endopeptidase (murein4px4p) (periplasm)
   H2O + Two disacharide linked murein units, tetrapeptide corsslinked tetrapeptide (A2pm->D-ala) (middle of chain) -> Two linked disacharide tetrapeptide murein units (uncrosslinked, middle of chain)  (periplasm)

2. Murein lytic transglycosylase (murein4p4p) (periplasm)
   Two linked disacharide tetrapeptide murein units (uncrosslinked, middle of chain) -> 2 N-Acetyl-D-glucosamine(anhydrous)N-Acetylmuramyl-tetrapeptide  (periplasm)

3. N-Acetyl-D-glucosamine(anhydrous)N-Acetylmuramyl-tetrapeptide amidase (periplasm)
   N-Acetyl-D-glucosamine(anhydrous)N-Acetylmuramyl-tetrapeptide + H2O -> L-alanine-D-glutamate-meso-2,6-diaminoheptanedioate-D-alanine + N-Acetyl-D-glucosamine(anhydrous)N-Acetylmuramic acid  (periplasm)
   Genes: WP_057772181.1

4. GlcNAc-anhMurNAc transport in via proton symport (periplasm)
   N-Acetyl-D-glucosamine(anhydrous)N-Acetylmuramic acid [periplasm] + H+ [periplasm] -> N-Acetyl-D-glucosamine(anhydrous)N-Acetylmuramic acid [cytosol] + H+ [cytosol]

5. N-Acetyl-D-glucosamine(anhydrous)N-Acetylmuramyl beta -1,4-N-acetylglucosaminidase
   N-Acetyl-D-glucosamine(anhydrous)N-Acetylmuramic acid + H2O -> N-Acetyl-D-glucosamine + 1,6-anhydrous-N-Acetylmuramate  (cytosol)

6. N-acetylglucosamine kinase, EC 2.7.1.59
   N-Acetyl-D-glucosamine + ATP -> N-Acetyl-D-glucosamine 6-phosphate + ADP + H+  (cytosol)
   Genes: WP_082623257.1

7. 1,6-anhydrous-N-Acetylmuramate kinase
   1,6-anhydrous-N-Acetylmuramate + ATP + H2O -> N-acetylmuramate 6-phosphate + ADP + H+  (cytosol)

Genes: WP_082623257.1, WP_057772181.1